# Vesicle trafficking > post-Golgi trafficking > target membrane fusion > membrane fusion complexes > Qa-type SNARE components > SYP1-group component

Organism: Aegilops tauschii
Source: MapMan bin assignment (PLAZA 5.0)

Genes assigned to this bin (9):
- AET4Gv20138400
- AET5Gv20261700
- AET2Gv20465800
- AET5Gv20111900
- AET6Gv20456700
- AET2Gv20555000
- AET5Gv20991700
- AET7Gv20884000
- AET6Gv20377600

Identifier: 22.3.5.1.1.1
Parent bin: Vesicle trafficking > post-Golgi trafficking > target membrane fusion > membrane fusion complexes > Qa-type SNARE components
